Organism: Aquilegia oxysepala
Source: MapMan bin assignment (PLAZA 5.0)

Genes assigned to this bin (2):
- Aqoxy3G02037
- Aqoxy4G00276

MapMan bin: Cell cycle organisation > mitosis and meiosis > metaphase to anaphase transition > Anaphase-Promoting Complex/Cyclosome (APC/C)-dependent ubiquitination > APC/C E3 ubiquitin protein ligase complex > arc lamp subcomplex > component APC6
Identifier: 13.3.3.1.1.2.2
Parent bin: Cell cycle organisation > mitosis and meiosis > metaphase to anaphase transition > Anaphase-Promoting Complex/Cyclosome (APC/C)-dependent ubiquitination > APC/C E3 ubiquitin protein ligase complex > arc lamp subcomplex
